Biosynthesis of unsaturated fatty acids - Aeromonas rivipollensis
KEGG pathway arv01040
Organism: Aeromonas rivipollensis (Prokaryotes > Bacteria > other Gammaproteobacteria > Aeromonas)
Projected from a reference pathway through KEGG orthologs, so not all of it need apply to this organism.
Class: Metabolism > Lipid metabolism

[Reactions]
- Palmitoyl-CoA => Hexadecanoic acid. Palmitoyl-CoA + H2O <=> CoA + Hexadecanoic acid (R01274, EC 3.1.2.2, 3.1.2.20, 3.1.2.-). Catalysed by acyl-CoA thioesterase I: C7N77_20645, C7N77_10090; acyl-CoA thioesterase II: tesB (C7N77_10900); acyl-CoA thioesterase: C7N77_18030.
- Stearoyl-CoA => Oleoyl-CoA. Stearoyl-CoA + 2 Ferrocytochrome b5 + Oxygen + 2 H+ <=> Oleoyl-CoA + 2 Ferricytochrome b5 + 2 H2O (R02222, EC 1.14.19.1). Catalysed by stearoyl-CoA desaturase (Delta-9 desaturase): C7N77_02720.
- Palmitoyl-CoA => Palmitoleoyl-CoA. Palmitoyl-CoA + 2 Ferrocytochrome b5 + Oxygen + 2 H+ <=> Palmitoleoyl-CoA + 2 Ferricytochrome b5 + 2 H2O (R12173, EC 1.14.19.1). Catalysed by stearoyl-CoA desaturase (Delta-9 desaturase): C7N77_02720.
